Organism: Tarenaya hassleriana
Source: MapMan bin assignment (PLAZA 5.0)

Genes assigned to this bin (7):
THA.LOC104824135, THA.LOC104805615, THA.LOC104820834, THA.LOC104822321, THA.LOC104823777, THA.LOC104805072, THA.LOC104827240

MapMan bin: External stimuli response > salinity > gibberellin-abscisic acid signalling pathways crosstalk > transcription factor (DELLA)
Identifier: 26.6.2.1
Parent bin: External stimuli response > salinity > gibberellin-abscisic acid signalling pathways crosstalk
